A KEGG organism pathway
Organism: Marinovum algicola (Prokaryotes > Bacteria > Alphaproteobacteria > Marinovum)
Projected from a reference pathway through KEGG orthologs, so not all of it need apply to this organism.

## Reaction sequence 1
1) Pyruvate => (S)-2-Acetolactate. (S)-2-Acetolactate + CO2 <=> 2 Pyruvate (R00226, EC 2.2.1.6). Catalysed by acetolactate synthase I/II/III large subunit: MALG_04777, MALG_04812, MALG_02039, MALG_00128; acetolactate synthase I/III small subunit: MALG_02040.
2) (S)-2-Acetolactate <=> 3-Hydroxy-3-methyl-2-oxobutanoic acid (R05071, EC 1.1.1.86). Catalysed by ketol-acid reductoisomerase: MALG_02173.
3) 3-Hydroxy-3-methyl-2-oxobutanoic acid <=> (R)-2,3-Dihydroxy-3-methylbutanoate. (R)-2,3-Dihydroxy-3-methylbutanoate + NADP+ <=> 3-Hydroxy-3-methyl-2-oxobutanoic acid + NADPH + H+ (R04440, EC 1.1.1.86). Catalysed by ketol-acid reductoisomerase: MALG_02173.
* Alternative to steps 2-3: (S)-2-Acetolactate => (R)-2,3-Dihydroxy-3-methylbutanoate. (R)-2,3-Dihydroxy-3-methylbutanoate + NADP+ <=> (S)-2-Acetolactate + NADPH + H+ (R04439, EC 1.1.1.86). Catalysed by ketol-acid reductoisomerase: MALG_02173.
4) (R)-2,3-Dihydroxy-3-methylbutanoate => 3-Methyl-2-oxobutanoic acid. (R)-2,3-Dihydroxy-3-methylbutanoate <=> 3-Methyl-2-oxobutanoic acid + H2O (R04441, EC 4.2.1.9). Catalysed by dihydroxy-acid dehydratase: MALG_01790.
5) 3-Methyl-2-oxobutanoic acid => L-Valine. L-Valine + 2-Oxoglutarate <=> 3-Methyl-2-oxobutanoic acid + L-Glutamate (R01214, EC 2.6.1.42). Catalysed by branched-chain amino acid aminotransferase: MALG_00412, MALG_04053, MALG_03329.
6) New starting compound: 2-Oxobutanoate => (S)-2-Aceto-2-hydroxybutanoate. Pyruvate + 2-Oxobutanoate <=> (S)-2-Aceto-2-hydroxybutanoate + CO2 (R08648, EC 2.2.1.6). Catalysed by acetolactate synthase I/II/III large subunit: MALG_04777, MALG_04812, MALG_02039, MALG_00128; acetolactate synthase I/III small subunit: MALG_02040.
7) (S)-2-Aceto-2-hydroxybutanoate <=> (R)-3-Hydroxy-3-methyl-2-oxopentanoate (R05069, EC 1.1.1.86). Catalysed by ketol-acid reductoisomerase: MALG_02173.
8) (R)-3-Hydroxy-3-methyl-2-oxopentanoate <=> (R)-2,3-Dihydroxy-3-methylpentanoate. (R)-2,3-Dihydroxy-3-methylpentanoate + NADP+ <=> (R)-3-Hydroxy-3-methyl-2-oxopentanoate + NADPH + H+ (R05068, EC 1.1.1.86). Catalysed by ketol-acid reductoisomerase: MALG_02173.
9) (R)-2,3-Dihydroxy-3-methylpentanoate => (S)-3-Methyl-2-oxopentanoic acid. (R)-2,3-Dihydroxy-3-methylpentanoate <=> (S)-3-Methyl-2-oxopentanoic acid + H2O (R05070, EC 4.2.1.9). Catalysed by dihydroxy-acid dehydratase: MALG_01790.
10) (S)-3-Methyl-2-oxopentanoic acid => L-Isoleucine. L-Isoleucine + 2-Oxoglutarate <=> (S)-3-Methyl-2-oxopentanoic acid + L-Glutamate (R02199, EC 2.6.1.42). Catalysed by branched-chain amino acid aminotransferase: MALG_00412, MALG_04053, MALG_03329.

## Reaction sequence 2
1) 3-Methyl-2-oxobutanoic acid + Acetyl-CoA => alpha-Isopropylmalate. alpha-Isopropylmalate + CoA <=> Acetyl-CoA + 3-Methyl-2-oxobutanoic acid + H2O (R01213, EC 2.3.3.13). Catalysed by 2-isopropylmalate synthase: MALG_00573, MALG_01403.
2) alpha-Isopropylmalate <=> (2R,3S)-3-Isopropylmalate. alpha-Isopropylmalate <=> 2-Isopropylmaleate + H2O (R03968, EC 4.2.1.33). Catalysed by 3-isopropylmalate/(R)-2-methylmalate dehydratase large subunit: MALG_03084; 3-isopropylmalate/(R)-2-methylmalate dehydratase small subunit: MALG_03083. Then: (2R,3S)-3-Isopropylmalate <=> 2-Isopropylmaleate + H2O (R04001, EC 4.2.1.33). Catalysed by 3-isopropylmalate/(R)-2-methylmalate dehydratase large subunit: MALG_03084; 3-isopropylmalate/(R)-2-methylmalate dehydratase small subunit: MALG_03083.
3) (2R,3S)-3-Isopropylmalate => 4-Methyl-2-oxopentanoate. (2R,3S)-3-Isopropylmalate + NAD+ <=> (2S)-2-Isopropyl-3-oxosuccinate + NADH + H+ (R04426, EC 1.1.1.85). Catalysed by 3-isopropylmalate dehydrogenase: MALG_03079, MALG_04067. Then: 4-Methyl-2-oxopentanoate + CO2 <=> (2S)-2-Isopropyl-3-oxosuccinate (R01652). Non-enzymatic.

## Reaction sequence 3 (genes listed for only part of it)
1) Pyruvate => (R)-2-Methylmalate. Reaction R07399. No gene is listed for this step.
2) (R)-2-Methylmalate => 2-Methylmaleate. (R)-2-Methylmalate <=> 2-Methylmaleate + H2O (R03896, EC 4.2.1.35). Catalysed by 3-isopropylmalate/(R)-2-methylmalate dehydratase large subunit: MALG_03084; 3-isopropylmalate/(R)-2-methylmalate dehydratase small subunit: MALG_03083.
3) 2-Methylmaleate => D-erythro-3-Methylmalate. 2-Methylmaleate + H2O <=> D-erythro-3-Methylmalate (R03898, EC 4.2.1.35). Catalysed by 3-isopropylmalate/(R)-2-methylmalate dehydratase large subunit: MALG_03084; 3-isopropylmalate/(R)-2-methylmalate dehydratase small subunit: MALG_03083.
4) D-erythro-3-Methylmalate => 2-Oxobutanoate. 2-Oxobutanoate + CO2 + NADH + H+ <=> D-erythro-3-Methylmalate + NAD+ (R00994, EC 1.1.1.85). Catalysed by 3-isopropylmalate dehydrogenase: MALG_03079, MALG_04067.

## Further reactions
* L-Threonine => 2-Oxobutanoate. L-Threonine <=> 2-Oxobutanoate + Ammonia (R00996, EC 4.3.1.19). Catalysed by threonine dehydratase: MALG_00608.
* 3-Methyl-2-oxobutanoic acid => L-Valine. L-Valine + H2O + NAD+ <=> 3-Methyl-2-oxobutanoic acid + Ammonia + NADH + H+ (R01434, EC 1.4.1.9). Catalysed by leucine dehydrogenase: MALG_00834.
* (S)-3-Methyl-2-oxopentanoic acid => L-Isoleucine. L-Isoleucine + NAD+ + H2O <=> (S)-3-Methyl-2-oxopentanoic acid + Ammonia + NADH + H+ (R02196, EC 1.4.1.9). Catalysed by leucine dehydrogenase: MALG_00834.
* L-Leucine <=> 4-Methyl-2-oxopentanoate. L-Leucine + H2O + NAD+ <=> 4-Methyl-2-oxopentanoate + Ammonia + NADH + H+ (R01088, EC 1.4.1.9). Catalysed by leucine dehydrogenase: MALG_00834.
* L-Leucine <=> 4-Methyl-2-oxopentanoate. L-Leucine + 2-Oxoglutarate <=> 4-Methyl-2-oxopentanoate + L-Glutamate (R01090, EC 2.6.1.42). Catalysed by branched-chain amino acid aminotransferase: MALG_00412, MALG_04053, MALG_03329.

The pathway described above: Valine, leucine and isoleucine biosynthesis - Marinovum algicola
KEGG pathway malg00290
Class: Metabolism > Amino acid metabolism

## Modules complete in this genome
* Valine/isoleucine biosynthesis, pyruvate => valine / 2-oxobutanoate => isoleucine (M00019)
* Isoleucine biosynthesis, threonine => 2-oxobutanoate => isoleucine (M00570)
* Leucine biosynthesis, 2-oxoisovalerate => 2-oxoisocaproate (M00432)
